# Chromatin organisation > nucleosome remodeling > SWR1 chromatin remodeling complex

Organism: Oryza sativa ssp. indica
Source: MapMan bin assignment (PLAZA 5.0)

Chromatin organisation > nucleosome remodeling > SWR1 chromatin remodeling complex > ATPase component PIE1 (1):
- OsR498G0204569400.01

Chromatin organisation > nucleosome remodeling > SWR1 chromatin remodeling complex > component SWC2 (1):
OsR498G0815349000.01

Chromatin organisation > nucleosome remodeling > SWR1 chromatin remodeling complex > component SWC6 (1):
- OsR498G0306012500.01

Chromatin organisation > nucleosome remodeling > SWR1 chromatin remodeling complex > helicase component RVB (3):
- OsR498G0102291300.01
- OsR498G0611743800.01
- OsR498G0713626200.01

Chromatin organisation > nucleosome remodeling > SWR1 chromatin remodeling complex > methylation reader component MBD9 (1):
OsR498G0203138300.01

Chromatin organisation > nucleosome remodeling > SWR1 chromatin remodeling complex > SWR1/NuA4-complexes shared module (3):
- OsR498G0815135700.01
- OsR498G0611593100.01
- OsR498G0511266300.01

Identifier: 12.4.4
Parent bin: Chromatin organisation > nucleosome remodeling
Child terms with annotated genes: Chromatin organisation > nucleosome remodeling > SWR1 chromatin remodeling complex > ATPase component PIE1 (1); Chromatin organisation > nucleosome remodeling > SWR1 chromatin remodeling complex > component SWC2 (1); Chromatin organisation > nucleosome remodeling > SWR1 chromatin remodeling complex > component SWC6 (1); Chromatin organisation > nucleosome remodeling > SWR1 chromatin remodeling complex > helicase component RVB (3); Chromatin organisation > nucleosome remodeling > SWR1 chromatin remodeling complex > methylation reader component MBD9 (1); Chromatin organisation > nucleosome remodeling > SWR1 chromatin remodeling complex > SWR1/NuA4-complexes shared module (3)
